# Photosynthesis > photophosphorylation > photosystem II > photosynthetic acclimation > acclimation factor activities > acclimation factor (MPH2)

Organism: Medicago truncatula
Source: MapMan bin assignment (PLAZA 5.0)

Genes assigned to this bin (1):
- Medtr0339s0030

Identifier: 1.1.1.5.5.1
Parent bin: Photosynthesis > photophosphorylation > photosystem II > photosynthetic acclimation > acclimation factor activities
